Pyridoxal 5'-phosphate biosynthesis in Paenibacillus piri

Class: Cofactor biosynthesis. Proteins placed by automatic annotation (unreviewed entries).

Member: pyridoxal 5'-phosphate synthase (glutamine hydrolyzing) (EC 4.3.3.6). Genes: pdxS (E1757_27070, A0A4R5KGW9)
  aldehydo-D-ribose 5-phosphate + D-glyceraldehyde 3-phosphate + L-glutamine = pyridoxal 5'-phosphate + L-glutamate + phosphate + 3 H2O + H(+) [RHEA:31507]
Member: pyridoxal 5'-phosphate synthase (glutamine hydrolyzing) (EC 4.3.3.6); glutaminase (EC 3.5.1.2). Genes: pdxT (E1757_27065, A0A4R5KED3)
  aldehydo-D-ribose 5-phosphate + D-glyceraldehyde 3-phosphate + L-glutamine = pyridoxal 5'-phosphate + L-glutamate + phosphate + 3 H2O + H(+) [RHEA:31507]
  L-glutamine + H2O = L-glutamate + NH4(+) [RHEA:15889]
